A KEGG organism pathway
Organism: Aphanizomenon flos-aquae (Prokaryotes > Bacteria > Cyanobacteriota > Aphanizomenon)
The steps and any description are KEGG's general ones. This genome's genes are matched to them by orthology.
Only part of this genome's gene assignments is listed here.

Reactions:
  7-Methyl-3-oxo-6-octenoyl-CoA => 5-Methylhex-4-enoyl-CoA. 7-Methyl-3-oxo-6-octenoyl-CoA + CoA <=> 5-Methylhex-4-enoyl-CoA + Acetyl-CoA (R08091, EC 2.3.1.16). Catalysed by acetyl-CoA acyltransferase: HEQ12_10810.
  5-Methyl-3-oxo-4-hexenoyl-CoA => 3-Methylcrotonyl-CoA. 5-Methyl-3-oxo-4-hexenoyl-CoA + CoA <=> 3-Methylcrotonyl-CoA + Acetyl-CoA (R08095, EC 2.3.1.16). Catalysed by acetyl-CoA acyltransferase: HEQ12_10810.

This pathway is Pinene, camphor and geraniol degradation - Aphanizomenon flos-aquae.
KEGG pathway aflo00907
Class: Metabolism > Metabolism of terpenoids and polyketides
